Organism: Saccharothrix carnea. Proteins placed by automatic annotation (unreviewed entries).

Other members. Genes: B0I31_111158 (A0A2P8I325)

Pathway: trehalose biosynthesis (glycan biosynthesis) in Saccharothrix carnea.
